Organism: Anaerococcus prevotii DSM 20548, genome GCF_000024105.1 (Tissierellia); 1 of 12 orthologous groups of one pathway present.

- AbgB, N-acetyldiaminopimelate deacetylase (COG1473; EC 3.5.1.47): APRE_RS01235 (WP_015777186.1, 389 aa), APRE_RS02630 (WP_015777455.1, 394 aa), APRE_RS05405 (WP_015777989.1, 391 aa)
  N-acetyl-(2S,6S)-2,6-diaminopimelate + H2O = (2S,6S)-2,6-diaminopimelate + acetate
Not found in this genome: MetL1 (COG0527), Asd (COG0136), DapA (COG0329), DapB (COG0289), DapD (COG2171), DapF (COG0253), LysA (COG0019), ARO8 (COG1167), LysX (COG0189), Lys2b (COG3320), Saccharopine reductase (COG1748)

Pathway or system: Lysine biosynthesis.
